Teichoic acid biosynthesis - Kocuria palustris
KEGG pathway kpl00552
Organism: Kocuria palustris (Prokaryotes > Bacteria > Actinomycetota > Kocuria)
The steps and any description are KEGG's general ones. This genome's genes are matched to them by orthology.
Class: Metabolism > Glycan biosynthesis and metabolism

Teichoic acids (TAs) are a class of cell surface glycopolymers found in the cell wall of Gram-positive bacteria. They are anionic polymers consisting of glycerol phosphate (GroP) or ribitol phosphate (RboP) repeat units linked by phosphodiester bonds. There are two types of teichoic acids: wall teichoic acid (WTA), which is attached to peptidoglycan by a disaccharide linkage unit, and lipoteichoic acid (LTA), which is attached to the plasma membrane by the Glc-DAG anchor. The repat units of both WTA and LTA may further be modified by glycosyl residues and/or D-alanine esters, generating structural variations.

## Reactions
* di-trans,poly-cis-Undecaprenyl diphosphate => di-trans,poly-cis-Undecaprenyl phosphate. di-trans,poly-cis-Undecaprenyl diphosphate + H2O <=> di-trans,poly-cis-Undecaprenyl phosphate + Orthophosphate (R05627, EC 3.6.1.27). Catalysed by undecaprenyl-diphosphatase: KPaMU14_06490.
* N-Acetyl-alpha-D-glucosaminyl-diphospho-ditrans,octacis-undecaprenol + UDP-N-acetyl-D-mannosamine => N-Acetyl-beta-D-mannosaminyl-(1->4)-N-acetyl-alpha-D-glucosaminyl-diphospho-ditrans,octacis-undecaprenol. UDP-N-acetyl-D-mannosamine + N-Acetyl-alpha-D-glucosaminyl-diphospho-ditrans,octacis-undecaprenol <=> N-Acetyl-beta-D-mannosaminyl-(1->4)-N-acetyl-alpha-D-glucosaminyl-diphospho-ditrans,octacis-undecaprenol + UDP (R06129, EC 2.4.1.187). Catalysed by N-acetylglucosaminyldiphosphoundecaprenol N-acetyl-beta-D-mannosaminyltransferase: KPaMU14_11760, KPaMU14_09195.

## Other genes on the map
* KPaMU14_06745: transcriptional regulator [K01005; EC 2.7.8.-]
* KPaMU14_09420: transcriptional regulator [K01005; EC 2.7.8.-]
